# Nitrogen metabolism - Hymenobacter tibetensis
KEGG pathway htb00910
Organism: Hymenobacter tibetensis (Prokaryotes > Bacteria > Bacteroidota > Hymenobacter)
The steps and any description are KEGG's general ones. This genome's genes are matched to them by orthology.
Class: Metabolism > Energy metabolism

Assimilatory nitrate reduction, nitrate => ammonia (module M00531, partly present):
1) Nitrate => Nitrite. Nitrite + H2O + 2 Oxidized ferredoxin <=> Nitrate + 2 Reduced ferredoxin (R00791, EC 1.7.7.2). Catalysed by ferredoxin-nitrate reductase: MTX78_22875.
2) Nitrite => Ammonia. Ammonia + 3 NAD+ + 2 H2O <=> Nitrite + 3 NADH + 3 H+ (R00787, EC 1.7.1.15). Catalysed by nitrite reductase (NADH) large subunit: nirB (MTX78_22860); nitrite reductase (NADH) small subunit: nirD (MTX78_22865).

Further reactions:
- Ammonia => L-Glutamine. ATP + L-Glutamate + Ammonia <=> ADP + Orthophosphate + L-Glutamine (R00253, EC 6.3.1.2). Catalysed by glutamine synthetase: MTX78_12190.
- L-Glutamate <=> Ammonia. L-Glutamate + NAD+ + H2O <=> 2-Oxoglutarate + Ammonia + NADH + H+ (R00243, EC 1.4.1.3). Catalysed by glutamate dehydrogenase (NAD(P)+): MTX78_21730, MTX78_02530.
- L-Glutamate <=> Ammonia. L-Glutamate + NADP+ + H2O <=> 2-Oxoglutarate + Ammonia + NADPH + H+ (R00248, EC 1.4.1.13, 1.4.1.3). Catalysed by glutamate dehydrogenase (NAD(P)+): MTX78_21730, MTX78_02530; glutamate synthase (NADPH) large chain: gltB (MTX78_09455); glutamate synthase (NADPH) small chain: MTX78_09450.
- L-Glutamine => L-Glutamate. 2 L-Glutamate + NADP+ <=> L-Glutamine + 2-Oxoglutarate + NADPH + H+ (R00114, EC 1.4.1.13). Catalysed by glutamate synthase (NADPH) large chain: gltB; glutamate synthase (NADPH) small chain: MTX78_09450.
- CO2 => HCO3-. HCO3- + H+ <=> CO2 + H2O (R10092, EC 4.2.1.1). Catalysed by carbonic anhydrase: MTX78_07045.

Other genes on the map:
- MTX78_22870: MFS transporter [K02575]
